A KEGG organism pathway
Organism: Paracoccus albus (Prokaryotes > Bacteria > Alphaproteobacteria > Paracoccus)
Derived from the reference map by orthology, which does not show that the pathway is active here.
Only part of this genome's gene assignments is listed here.

Reactions:
D-Glucose 1-phosphate => dTDP-glucose. dTTP + D-Glucose 1-phosphate <=> Diphosphate + dTDP-glucose (R02328, EC 2.7.7.24). Catalysed by glucose-1-phosphate thymidylyltransferase: rfbA (PAF20_13665).
dTDP-glucose => dTDP-4-oxo-6-deoxy-D-glucose. dTDP-glucose <=> dTDP-4-oxo-6-deoxy-D-glucose + H2O (R06513, EC 4.2.1.46). Catalysed by dTDP-glucose 4,6-dehydratase: rfbB (PAF20_13655).

This pathway is Acarbose and validamycin biosynthesis - Paracoccus albus.
KEGG pathway pals00525
Class: Metabolism > Biosynthesis of other secondary metabolites
